A KEGG organism pathway
Organism: Borrelia turdi (Prokaryotes > Bacteria > Spirochaetota > Borreliella)
Derived from the reference map by orthology, which does not show that the pathway is active here.
Only part of this genome's gene assignments is listed here.

Genes:
QIA31_01215: efflux RND transporter periplasmic adaptor subunit [K03585]

Name of this pathway: Cationic antimicrobial peptide (CAMP) resistance - Borrelia turdi
KEGG pathway btud01503
Class: Human Diseases > Drug resistance: antimicrobial
